EMBL GEMs Xenorhabdus cabanillasii JM26: Exchange and demand reactions
Organism: Xenorhabdus cabanillasii JM26
294 reactions.

Boundary reactions, extracellular space, both ways: (S)-Propane-1,2-diol; D-Glucose; H2O; 1,4-alpha-D-glucan; 2',3'-Cyclic AMP; 2',3'-Cyclic CMP; 2',3'-Cyclic GMP; 2',3'-Cyclic UMP; Meso-2,6-Diaminoheptanedioate; H+; 2-Phosphoglycolate; D-Glycerate 2-phosphate; 3,4-Dihydroxyphenylacetaldehyde; L-Leucine; 3'-AMP; 3'-cmp; 3'-GMP; 3 Hydroxyphenylacetic acid; 3-Hydroxypropanoate; L-alanine-D-glutamate-meso-2,6-diaminoheptanedioate; 3-Phospho-D-glycerate; 3'-UMP; 4-Hydroxyphenylacetaldehyde; L-Alanine; 4-Hydroxy-L-threonine; Chloride; L-alanine-D-glutamate-meso-2,6-diaminoheptanedioate-D-alanine; 5-Dehydro-D-gluconate; L-Arabinose; 4-Aminobutanoate; Acetoacetate; Acetaldehyde; N-Acetyl-D-galactosamine 1-phosphate; N-Acetyl-D-glucosamine 1-phosphate; N-Acetyl-D-glucosamine; Acetate; Choline; N-Acetyl-D-mannosamine; N-Acetylmuramate; 4-Amino-4-deoxy-L-arabinose modified core oligosaccharide lipid A; Cis-Aconitate; Phosphate; O-Acetyl-L-serine; Adenosine; Inosine; Ammonium; Adenine; Agmatine; 2-Oxoglutarate; L-Malate; D-Alanyl-D-alanine; L-Asparagine; L-Cysteine; D-Alanine; L-Glutamine; Glycine; L-Serine; L-Threonine; L-Arginine; AMP; Cys-Gly; Maltose; Maltotriose; N-Acetyl-D-glucosamine(anhydrous)N-Acetylmuramic acid; D Arabinose; Fe3+; Arbutin; L-Lysine; Ornithine; L-Aspartate; L-Phenylalanine; Arsenite; Arsenate; Potassium; L-Proline; Beta-Alanine; Cellobiose; Methanol; Alpha Methyl D glucoside; Beta Methylglucoside; Butanesulfonate; Butyrate (n-C4:0); Calcium; N,N'-diacetylchitobiose; Magnesium; Mn2+; Co2+; Zinc; Succinate; Formate; Cold adapted KDO(2)-lipid (A); CMP; CO2; Core oligosaccharide lipid A; Core oligosaccharide lipid A diphosphate; L-Carnitine; Cytosine; Cu2+; Cu+; Hydrogen cyanide; Cyanate; O2; D-Cysteine; L-Glutamate; Cytidine; Deoxyadenosine; Deoxyinosine; DAMP; Decanoate (n-C10:0); DCMP; Deoxycytidine; Dodecanoate (n-C12:0); 2-Dehydro-3-deoxy-D-gluconate; DGMP; Deoxyguanosine; Dihydroxyacetone; DIMP; D-Lactate; Dimethyl sulfide; Dimethyl sulfoxide; Dopamine; Deoxyribose; D-Serine; DTMP; DUMP; Deoxyuridine; (enterobacterial common antigen)x4 core oligosaccharide lipid A; D-Galacturonate; Hexadecanoate (n-C16:0); Hexadecenoate (n-C16:1); Octadecanoate (n-C18:0); Octadecenoate (n-C18:1); Tetradecanoate (n-C14:0); Ethanolamine; Ethanesulfonate; Ethanol; H2; D-Fructose 6-phosphate; Formaldehyde; Fe2+; Enterochelin; Fe-enterobactin; Ferrioxamine-E-fe; Ferrioxamine-E; Formamide; D-Fructose; D-Fructuronate; Fumarate; D-Glucose 1-phosphate; Sn-Glycero-3-phosphocholine.
Boundary reactions, extracellular space, both ways: Sn-Glycero-3-phosphoethanolamine; Glycerophosphoglycerol; Sn-Glycero-3-phospho-1-inositol; Glycerophosphoserine; D-Glucose 6-phosphate; Alpha-D-Galactose 1-phosphate; D-Galactose; Beta D-Galactose; L-Galactonate; D-Galactarate; Galactitol; D-Glucosamine 6-phosphate; D-Glucosamine; GDP; Reduced glutathione; D-Gluconate; D-Glucarate; D-Glucuronate 1-phosphate; D-Glucuronate; Glycerol 3-phosphate; D-Glyceraldehyde; Glycine betaine; Glycerol 2-phosphate; (R)-Glycerate; Glycolate; Glycerol; GMP; Guanosine; Hydrogen peroxide; GTP; Guanine; Hydrogen sulfide; 3-hydroxycinnamic acid; L-Histidine; L-Homoserine; 4-Hydroxyphenylacetate; Hydroquinone; Hypoxanthine; Hexanoate (n-C6:0); Taurine; Isocitrate; L-Idonate; L-Isoleucine; IMP; Indole; Myo-Inositol; Isethionic acid; KDO(2)-lipid IV(A); Lactose; L-alanine-D-glutamate; L-alanine-L-glutamate; KDO(2)-lipid (A); Lipoate; L-Lactate; Maltohexaose; Maltopentaose; Maltotetraose; D-Mannose 6-phosphate; D-Mannose; 2(alpha-D-Mannosyl)-D-glycerate; Melibiose; L-Methionine; L-Methionine Sulfoxide; L-methionine-R-sulfoxide; D-Mannitol; Molybdate; Methanesulfonate; Nitrous oxide; Nicotinate; NMN; Nitrite; UMP; N Ribosylnicotinamide C11H15N2O5; Nitrate; Nitric oxide; Uridine; Oxaloacetate; Octanoate (n-C8:0); Phenylacetaldehyde; Phenylacetic acid; Phenethylamine; (R)-Pantothenate; Propanal; Propionate (n-C3:0); Phenylpropanoate; Phosphonate; L-Prolinylglycine; O-Phospho-L-serine; Putrescine; Pyridoxamine; Pyruvate; Quinate; UDPglucose; Sulfate; L-Tryptophan; L-Tyrosine; L-Valine; Alpha-D-Ribose 5-phosphate; Raffinose; Spermidine; Thiocyanate; UDPgalactose; Urea; D-Ribose; Salmochelin-S4-Fe-III; Salmochelin-S4; D-Sorbitol; Shikimate; Sulfite; Sulfur; Sucrose; Sulfoacetate; D-tartrate; L-tartrate; Tetrathionate; Thiamin; Thymidine; Thymine; L-Threonine O-3-phosphate; Trimethylamine; Trimethylamine N-oxide; Toluene; Trehalose; Thiosulfate; Tetradecenoate (n-C14:1); Tyramine; Phosphotyrosine; UDP-N-acetyl-D-glucosamine; UDP-N-acetyl-D-galactosamine; UDP-D-glucuronate; Uracil; Xanthine; Xanthosine 5'-phosphate; Xanthosine; D-Xylose.
Boundary reactions, cytosol, leaves the system: 2-Octaprenyl-6-hydroxyphenol; P-Cresol; 4-Hydroxy-benzyl alcohol; 5'-deoxyribose; Bis-molybdopterin guanine dinucleotide; Heme O; Lipoate (protein bound); (2R,4S)-2-methyl-2,3,3,4-tetrahydroxytetrahydrofuran; Siroheme.